One subsystem of EMBL GEMs Enterobacter kobei, a genome-scale metabolic model of Enterobacter kobei: 286 reactions and 257 genes (part 1 of 2).
The model file names no subsystems; reactions are grouped by the subsystem or pathway that their identifiers have in BiGG, VMH, KEGG or MetaCyc, so a group may be only a fragment of its pathway.

1. 1,2 diacylglycerol transport via flipping (periplasm to cytoplasm, n-C16:1)
   1,2-Diacyl-sn-glycerol (dihexadec-9-enoyl, n-C16:1) [periplasm] -> 1,2-Diacyl-sn-glycerol (dihexadec-9-enoyl, n-C16:1) [cytosol]

2. 1,2 diacylglycerol transport via flipping (periplasm to cytoplasm, n-C18:1)
   1,2-Diacyl-sn-glycerol (dioctadec-11-enoyl, n-C18:1) [periplasm] -> 1,2-Diacyl-sn-glycerol (dioctadec-11-enoyl, n-C18:1) [cytosol]

3. (R)-Propane-1,2-diol facilitated transport (periplasm)
   (R)-Propane-1,2-diol [periplasm] <-> (R)-Propane-1,2-diol [cytosol]

4. 1,4-alpha-D-glucan transport via ABC system (periplasm)
   ATP [cytosol] + H2O [cytosol] + 1,4-alpha-D-glucan [periplasm] -> 1,4-alpha-D-glucan [cytosol] + ADP [cytosol] + H+ [cytosol] + Phosphate [cytosol]
   Genes: WP_088220437.1 and WP_088220438.1 and WP_088220439.1 and WP_088220440.1

5. 2-Acyl-sn-glycero-3-phosphatidate (n-C12:0) transporter via facilitated diffusion (periplasm)
   2-dodecanoyl-sn-glycerol 3-phosphate [periplasm] -> 2-dodecanoyl-sn-glycerol 3-phosphate [cytosol]
   Genes: WP_088221413.1

6. 2-Acyl-sn-glycero-3-phosphatidate (n-C14:0) transporter via facilitated diffusion (periplasm)
   2-tetradecanoyl-sn-glycerol 3-phosphate [periplasm] -> 2-tetradecanoyl-sn-glycerol 3-phosphate [cytosol]
   Genes: WP_088221413.1

7. 2-Acyl-sn-glycero-3-phosphatidate (n-C14:1) transporter via facilitated diffusion (periplasm)
   2-tetradec-7-enoyl-sn-glycerol 3-phosphate [periplasm] -> 2-tetradec-7-enoyl-sn-glycerol 3-phosphate [cytosol]
   Genes: WP_088221413.1

8. 2-Acyl-sn-glycero-3-phosphatidate (n-C16:0) transporter via facilitated diffusion (periplasm)
   2-hexadecanoyl-sn-glycerol 3-phosphate [periplasm] -> 2-hexadecanoyl-sn-glycerol 3-phosphate [cytosol]
   Genes: WP_088221413.1

9. 2-Acyl-sn-glycero-3-phosphatidate (n-C16:1) transporter via facilitated diffusion (periplasm)
   2-hexadec-9-enoyl-sn-glycerol 3-phosphate [periplasm] -> 2-hexadec-9-enoyl-sn-glycerol 3-phosphate [cytosol]
   Genes: WP_088221413.1

10. 2-Acyl-sn-glycero-3-phosphatidate (n-C18:0) transporter via facilitated diffusion (periplasm)
   2-octadecanoyl-sn-glycerol 3-phosphate [periplasm] -> 2-octadecanoyl-sn-glycerol 3-phosphate [cytosol]
   Genes: WP_088221413.1

11. 2-Acyl-sn-glycero-3-phosphatidate (n-C18:1) transporter via facilitated diffusion (periplasm)
   2-octadec-11-enoyl-sn-glycerol 3-phosphate [periplasm] -> 2-octadec-11-enoyl-sn-glycerol 3-phosphate [cytosol]
   Genes: WP_088221413.1

12. 2-Acyl-sn-glycero-3-phosphoethanolamine (n-C12:0) transporter via facilitated diffusion (periplasm)
   2-Acyl-sn-glycero-3-phosphoethanolamine (n-C12:0) [periplasm] -> 2-Acyl-sn-glycero-3-phosphoethanolamine (n-C12:0) [cytosol]
   Genes: WP_088221413.1

13. 2-Acyl-sn-glycero-3-phosphoethanolamine (n-C14:0) transporter via facilitated diffusion (periplasm)
   2-Acyl-sn-glycero-3-phosphoethanolamine (n-C14:0) [periplasm] -> 2-Acyl-sn-glycero-3-phosphoethanolamine (n-C14:0) [cytosol]
   Genes: WP_088221413.1

14. 2-Acyl-sn-glycero-3-phosphoethanolamine (n-C14:1) transporter via facilitated diffusion (periplasm)
   2-Acyl-sn-glycero-3-phosphoethanolamine (n-C14:1) [periplasm] -> 2-Acyl-sn-glycero-3-phosphoethanolamine (n-C14:1) [cytosol]
   Genes: WP_088221413.1

15. 2-Acyl-sn-glycero-3-phosphoethanolamine (n-C16:0) transporter via facilitated diffusion (periplasm)
   2-Acyl-sn-glycero-3-phosphoethanolamine (n-C16:0) [periplasm] -> 2-Acyl-sn-glycero-3-phosphoethanolamine (n-C16:0) [cytosol]
   Genes: WP_088221413.1

16. 2-Acyl-sn-glycero-3-phosphoethanolamine (n-C16:1) transporter via facilitated diffusion (periplasm)
   2-Acyl-sn-glycero-3-phosphoethanolamine (n-C16:1) [periplasm] -> 2-Acyl-sn-glycero-3-phosphoethanolamine (n-C16:1) [cytosol]
   Genes: WP_088221413.1

17. 2-Acyl-sn-glycero-3-phosphoethanolamine (n-C18:0) transporter via facilitated diffusion (periplasm)
   2-Acyl-sn-glycero-3-phosphoethanolamine (n-C18:0) [periplasm] -> 2-Acyl-sn-glycero-3-phosphoethanolamine (n-C18:0) [cytosol]
   Genes: WP_088221413.1

18. 2-Acyl-sn-glycero-3-phosphoethanolamine (n-C18:1) transporter via facilitated diffusion (periplasm)
   2-Acyl-sn-glycero-3-phosphoethanolamine (n-C18:1) [periplasm] -> 2-Acyl-sn-glycero-3-phosphoethanolamine (n-C18:1) [cytosol]
   Genes: WP_088221413.1

19. 2-Acyl-sn-glycero-3-phosphoglycerol (n-C12:0) transporter via facilitated diffusion (periplasm)
   2-Acyl-sn-glycero-3-phosphoglycerol (n-C12:0) [periplasm] -> 2-Acyl-sn-glycero-3-phosphoglycerol (n-C12:0) [cytosol]
   Genes: WP_088221413.1

20. 2-Acyl-sn-glycero-3-phosphoglycerol (n-C14:0) transporter via facilitated diffusion (periplasm)
   2-Acyl-sn-glycero-3-phosphoglycerol (n-C14:0) [periplasm] -> 2-Acyl-sn-glycero-3-phosphoglycerol (n-C14:0) [cytosol]
   Genes: WP_088221413.1

21. 2-Acyl-sn-glycero-3-phosphoglycerol (n-C14:1) transporter via facilitated diffusion (periplasm)
   2-Acyl-sn-glycero-3-phosphoglycerol (n-C14:1) [periplasm] -> 2-Acyl-sn-glycero-3-phosphoglycerol (n-C14:1) [cytosol]
   Genes: WP_088221413.1

22. 2-Acyl-sn-glycero-3-phosphoglycerol (n-C16:0) transporter via facilitated diffusion (periplasm)
   2-Acyl-sn-glycero-3-phosphoglycerol (n-C16:0) [periplasm] -> 2-Acyl-sn-glycero-3-phosphoglycerol (n-C16:0) [cytosol]
   Genes: WP_088221413.1

23. 2-Acyl-sn-glycero-3-phosphoglycerol (n-C16:1) transporter via facilitated diffusion (periplasm)
   2-Acyl-sn-glycero-3-phosphoglycerol (n-C16:1) [periplasm] -> 2-Acyl-sn-glycero-3-phosphoglycerol (n-C16:1) [cytosol]
   Genes: WP_088221413.1

24. 2-Acyl-sn-glycero-3-phosphoglycerol (n-C18:0) transporter via facilitated diffusion (periplasm)
   2-Acyl-sn-glycero-3-phosphoglycerol (n-C18:0) [periplasm] -> 2-Acyl-sn-glycero-3-phosphoglycerol (n-C18:0) [cytosol]
   Genes: WP_088221413.1

25. 2-Acyl-sn-glycero-3-phosphoglycerol (n-C18:1) transporter via facilitated diffusion (periplasm)
   2-Acyl-sn-glycero-3-phosphoglycerol (n-C18:1) [periplasm] -> 2-Acyl-sn-glycero-3-phosphoglycerol (n-C18:1) [cytosol]
   Genes: WP_088221413.1

26. 2DHGLCNkt tpp
   H+ [periplasm] + 2-Dehydro-D-gluconate [periplasm] -> H+ [cytosol] + 2-Dehydro-D-gluconate [cytosol]
   Genes: WP_088222371.1

27. 3,4DHBZ1t LPAREN pp RPAREN
   H+ [periplasm] + 3,4-Dihydroxybenzoate [periplasm] <-> H+ [cytosol] + 3,4-Dihydroxybenzoate [cytosol]
   Genes: WP_088220370.1

28. 3-hydroxypropionate transport via proton symport (periplasm)
   3-Hydroxypropanoate [cytosol] + H+ [cytosol] -> 3-Hydroxypropanoate [periplasm] + H+ [periplasm]

29. 4 hydroxyphenylacetate transport in via proton symport periplasm
   H+ [periplasm] + 4-Hydroxyphenylacetate [periplasm] -> H+ [cytosol] + 4-Hydroxyphenylacetate [cytosol]
   Genes: WP_088219149.1

30. 4-hydroxy-L-threonine transport
   H+ [periplasm] + 4-Hydroxy-L-threonine [periplasm] <-> 4-Hydroxy-L-threonine [cytosol] + H+ [cytosol]
   Genes: WP_088221346.1

31. 5-Dehydro-D-gluconate transport via proton symport, reversible (periplasm)
   5-Dehydro-D-gluconate [periplasm] + H+ [periplasm] <-> 5-Dehydro-D-gluconate [cytosol] + H+ [cytosol]

32. Acetaldehyde reversible transport (periplasm)
   Acetaldehyde [periplasm] <-> Acetaldehyde [cytosol]
   Genes: none (spontaneous)

33. N-Acetyl-D-glucosamine transport via PEP:Pyr PTS  (periplasm)
   Phosphoenolpyruvate [cytosol] + N-Acetyl-D-glucosamine [periplasm] -> N-Acetyl-D-glucosamine 6-phosphate [cytosol] + Pyruvate [cytosol]
   Genes: (WP_043017126.1 and WP_088220019.1) or (WP_008803873.1 and WP_043017126.1 and WP_088219636.1) or (WP_008803873.1 and WP_043017126.1 and WP_088219636.1 and WP_088220111.1)

34. N-acetyl-D-mannosamine transport via PTS  (periplasm)
   Phosphoenolpyruvate [cytosol] + N-Acetyl-D-mannosamine [periplasm] -> N-Acetyl-D-mannosamine 6-phosphate [cytosol] + Pyruvate [cytosol]
   Genes: (WP_043017126.1 and WP_072568748.1 and WP_088218745.1 and WP_088220085.1) or (WP_043017126.1 and WP_072568748.1 and WP_088218744.1 and WP_088218745.1 and WP_088220111.1)

35. N-acetylneuraminate proton symport (periplasm)
   N-Acetylneuraminate [periplasm] + H+ [periplasm] -> N-Acetylneuraminate [cytosol] + H+ [cytosol]

36. O-Acetyl-L-serine export via facilitated transport
   O-Acetyl-L-serine [cytosol] -> O-Acetyl-L-serine [periplasm]
   Genes: WP_088220508.1 or WP_088222098.1

37. Na+/Acetate symport (periplasm)
   Acetate [periplasm] + Sodium [periplasm] <-> Acetate [cytosol] + Sodium [cytosol]
   Genes: WP_088220475.1

38. Adenine transport via proton symport (reversible) (periplasm)
   Adenine [periplasm] + H+ [periplasm] <-> Adenine [cytosol] + H+ [cytosol]
   Genes: WP_088220472.1 or WP_088221204.1 or WP_088221315.1

39. Adenosine transport in via proton symport (periplasm)
   Adenosine [periplasm] + H+ [periplasm] <-> Adenosine [cytosol] + H+ [cytosol]
   Genes: WP_088220095.1 or WP_088220101.1

40. 2-oxoglutarate reversible transport via symport (periplasm)
   2-Oxoglutarate [periplasm] + H+ [periplasm] <-> 2-Oxoglutarate [cytosol] + H+ [cytosol]

41. L-alanine transport via ABC system (periplasm)
   ATP [cytosol] + H2O [cytosol] + L-Alanine [periplasm] -> ADP [cytosol] + L-Alanine [cytosol] + H+ [cytosol] + Phosphate [cytosol]
   Genes: WP_088221013.1 and WP_088221014.1 and WP_088221015.1 and WP_088221016.1 and WP_088221021.1

42. D-alanyl-D-alanine (DalaDala) transport via ABC system (periplasm)
   ATP [cytosol] + H2O [cytosol] + D-Alanyl-D-alanine [periplasm] -> ADP [cytosol] + D-Alanyl-D-alanine [cytosol] + H+ [cytosol] + Phosphate [cytosol]
   Genes: (WP_088219141.1 and WP_088219142.1 and WP_088219343.1 and WP_088219347.1 and WP_088219519.1) or (WP_088222357.1 and WP_088222358.1 and WP_088222359.1 and WP_088222360.1 and WP_088222361.1)

43. L-alanine transport in via proton symport (periplasm)
   L-Alanine [periplasm] + H+ [periplasm] -> L-Alanine [cytosol] + H+ [cytosol]
   Genes: WP_088220574.1 or WP_088221127.1

44. L-alanine transport in via sodium symport (periplasm)
   L-Alanine [periplasm] + Sodium [periplasm] -> L-Alanine [cytosol] + Sodium [cytosol]
   Genes: WP_088220727.1

45. Arbutin transport via PEP:Pyr PTS (periplasm)
   Phosphoenolpyruvate [cytosol] + Arbutin [periplasm] -> Arbutin 6-phosphate [cytosol] + Pyruvate [cytosol]
   Genes: (WP_043017126.1 and WP_088218476.1 and WP_088220111.1) or (WP_043017126.1 and WP_088220111.1 and WP_088221508.1) or (WP_043017126.1 and WP_088220111.1 and WP_088221509.1)

46. L-ascorbate transport via PEP:Pyr PTS (periplasm)
   Phosphoenolpyruvate [cytosol] + L-Ascorbate [periplasm] -> L-ascorbate-6-phosphate [cytosol] + Pyruvate [cytosol]
   Genes: WP_043017126.1 and WP_088220111.1 and WP_088220562.1 and WP_088220563.1 and WP_088220564.1

47. L-asparagine reversible transport via proton symport (periplasm)
   L-Asparagine [periplasm] + H+ [periplasm] <-> L-Asparagine [cytosol] + H+ [cytosol]
   Genes: WP_088218502.1

48. Arsenite efflux via ATP hydrolysis (periplasm), EC 3.6.3.16
   Arsenite [cytosol] + ATP [cytosol] + H2O [cytosol] -> ADP [cytosol] + H+ [cytosol] + Phosphate [cytosol] + Arsenite [periplasm]
   Genes: WP_032409266.1

49. Arsenate reversible transport via symport (periplasm)
   H+ [periplasm] + Arsenate [periplasm] <-> Arsenate [cytosol] + H+ [cytosol]

50. L-aspartate transport via ABC system (periplasm), EC 3.6.3.21
   ATP [cytosol] + H2O [cytosol] + L-Aspartate [periplasm] -> ADP [cytosol] + L-Aspartate [cytosol] + H+ [cytosol] + Phosphate [cytosol]
   Genes: (WP_088220030.1 and WP_088220031.1 and WP_088220032.1 and WP_088220033.1) or (WP_088221618.1 and WP_088221619.1 and WP_088221620.1 and WP_088221621.1)

51. Aspartate transport via proton symport (2 H) (periplasm)
   L-Aspartate [periplasm] + 2 H+ [periplasm] -> L-Aspartate [cytosol] + 2 H+ [cytosol]
   Genes: WP_088222341.1

52. L-asparate transport via proton symport (3 H) (periplasm)
   L-Aspartate [periplasm] + 3 H+ [periplasm] -> L-Aspartate [cytosol] + 3 H+ [cytosol]
   Genes: WP_088218880.1

53. L-aspartate transport in via proton symport (periplasm)
   L-Aspartate [periplasm] + H+ [periplasm] -> L-Aspartate [cytosol] + H+ [cytosol]
   Genes: WP_088220478.1

54. Beta-alanine transport in via proton symport (periplasm)
   Beta-Alanine [periplasm] + H+ [periplasm] -> Beta-Alanine [cytosol] + H+ [cytosol]
   Genes: WP_088220574.1 or WP_088221127.1

55. Butanesulfonate transport via ABC system (periplasm)
   ATP [cytosol] + H2O [cytosol] + Butanesulfonate [periplasm] -> ADP [cytosol] + Butanesulfonate [cytosol] + H+ [cytosol] + Phosphate [cytosol]
   Genes: (WP_088218711.1 and WP_088219743.1 and WP_088219744.1) or (WP_088219741.1 and WP_088219743.1 and WP_088219744.1)

56. Butyrate transport via proton symport, reversible (periplasm)
   Butyrate (n-C4:0) [periplasm] + H+ [periplasm] <-> Butyrate (n-C4:0) [cytosol] + H+ [cytosol]

57. Cellobiose transport via PEPPyr PTS
   Phosphoenolpyruvate [cytosol] + Cellobiose [extracellular space] -> Pyruvate [cytosol] + 6pgg c [cytosol]
   Genes: WP_088219371.1 and WP_088220056.1 and WP_088221666.1

58. L-Cysteinylglycine (Cys-Gly) transport via ABC system (periplasm)
   ATP [cytosol] + H2O [cytosol] + Cys-Gly [periplasm] -> ADP [cytosol] + Cys-Gly [cytosol] + H+ [cytosol] + Phosphate [cytosol]
   Genes: WP_088222357.1 and WP_088222358.1 and WP_088222359.1 and WP_088222360.1 and WP_088222361.1

59. Choline transport via ABC system (periplasm)
   ATP [cytosol] + H2O [cytosol] + Choline [periplasm] -> ADP [cytosol] + Choline [cytosol] + H+ [cytosol] + Phosphate [cytosol]
   Genes: WP_088219166.1 and WP_088219167.1 and WP_088219168.1 and WP_088219169.1

60. Chitobiose transport via PEP:Pyr PTS (periplasm)
   Phosphoenolpyruvate [cytosol] + N,N'-diacetylchitobiose [periplasm] -> Diacetylchitobiose-6-phosphate [cytosol] + Pyruvate [cytosol]
   Genes: WP_088220111.1

61. CO2 transporter via diffusion (periplasm)
   CO2 [periplasm] <-> CO2 [cytosol]
   Genes: none (spontaneous)

62. L-carnitine transport via ABC system (periplasm)
   ATP [cytosol] + H2O [cytosol] + L-Carnitine [periplasm] -> ADP [cytosol] + L-Carnitine [cytosol] + H+ [cytosol] + Phosphate [cytosol]
   Genes: WP_088221538.1 and WP_088221539.1 and WP_088221540.1

63. L-carnitine outward transport (H+ antiport)
   L-Carnitine [periplasm] + H+ [periplasm] <-> L-Carnitine [cytosol] + H+ [cytosol]
   Genes: WP_088220496.1 or WP_088220730.1

64. D-carnitine transport via ABC system (periplasm)
   ATP [cytosol] + H2O [cytosol] + D-Carnitine [periplasm] -> ADP [cytosol] + D-Carnitine [cytosol] + H+ [cytosol] + Phosphate [cytosol]
   Genes: WP_088221538.1 and WP_088221539.1 and WP_088221540.1

65. D-carnitine outward transport (H+ antiport)
   D-Carnitine [periplasm] + H+ [periplasm] <-> D-Carnitine [cytosol] + H+ [cytosol]
   Genes: WP_088220496.1 or WP_088220730.1

66. Crotonobetaine transport via ABC system (periplasm)
   ATP [cytosol] + H2O [cytosol] + Crotonobetaine [periplasm] -> ADP [cytosol] + Crotonobetaine [cytosol] + H+ [cytosol] + Phosphate [cytosol]
   Genes: WP_088221538.1 and WP_088221539.1 and WP_088221540.1

67. Cronobetaine outward transport (H+ antiport)
   Crotonobetaine [periplasm] + H+ [periplasm] <-> Crotonobetaine [cytosol] + H+ [cytosol]
   Genes: WP_088220496.1 or WP_088220730.1

68. Cyanate transport via proton symport (periplasm)
   Cyanate [periplasm] + H+ [periplasm] -> Cyanate [cytosol] + H+ [cytosol]
   Genes: WP_088221905.1

69. D-cysteine uptake via ABC system (periplasm)
   ATP [cytosol] + H2O [cytosol] + D-Cysteine [periplasm] -> ADP [cytosol] + D-Cysteine [cytosol] + H+ [cytosol] + Phosphate [cytosol]

70. Cytidine transport in via proton symport (periplasm)
   Cytidine [periplasm] + H+ [periplasm] <-> Cytidine [cytosol] + H+ [cytosol]
   Genes: WP_088220095.1 or WP_088220101.1

71. Deoxyadenosine transport in via proton symport (periplasm)
   Deoxyadenosine [periplasm] + H+ [periplasm] -> Deoxyadenosine [cytosol] + H+ [cytosol]
   Genes: WP_088220095.1

72. D-alanine transport in via proton symport (periplasm)
   D-Alanine [periplasm] + H+ [periplasm] -> D-Alanine [cytosol] + H+ [cytosol]
   Genes: WP_088220574.1 or WP_088221127.1

73. Deoxycytidine transport in via proton symport (periplasm)
   Deoxycytidine [periplasm] + H+ [periplasm] -> Deoxycytidine [cytosol] + H+ [cytosol]
   Genes: WP_088220095.1

74. 2-dehydro-3-deoxy-D-gluconate transport via proton symport, reversible (periplasm)
   2-Dehydro-3-deoxy-D-gluconate [periplasm] + H+ [periplasm] <-> 2-Dehydro-3-deoxy-D-gluconate [cytosol] + H+ [cytosol]
   Genes: WP_088220495.1

75. Dihydroxyacetone transport via facilitated diffusion (periplasm)
   Dihydroxyacetone [periplasm] <-> Dihydroxyacetone [cytosol]

76. D-lactate transport via proton symport (periplasm)
   H+ [periplasm] + D-Lactate [periplasm] <-> H+ [cytosol] + D-Lactate [cytosol]
   Genes: WP_088221165.1

77. Deoxy D ribose transport via proton symport periplasm
   H+ [periplasm] + Deoxyribose [periplasm] <-> H+ [cytosol] + Deoxyribose [cytosol]
   Genes: WP_088221228.1

78. D-serine transport in via proton symport (periplasm)
   H+ [periplasm] + D-Serine [periplasm] -> H+ [cytosol] + D-Serine [cytosol]
   Genes: WP_088220574.1 or WP_088221127.1

79. Deoxyuridine transport in via proton symport (periplasm)
   Deoxyuridine [periplasm] + H+ [periplasm] -> Deoxyuridine [cytosol] + H+ [cytosol]
   Genes: WP_088220095.1

80. 1-deoxy-d-xyluose transport
   H+ [periplasm] + 1-deoxy-D-xylulose [periplasm] -> 1-deoxy-D-xylulose [cytosol] + H+ [cytosol]

81. Ethanolamine transport in via proton symport
   Ethanolamine [periplasm] + H+ [periplasm] -> Ethanolamine [cytosol] + H+ [cytosol]

82. Ethanesulfonate transport via ABC system (periplasm)
   ATP [cytosol] + H2O [cytosol] + Ethanesulfonate [periplasm] -> ADP [cytosol] + Ethanesulfonate [cytosol] + H+ [cytosol] + Phosphate [cytosol]
   Genes: (WP_088218711.1 and WP_088219743.1 and WP_088219744.1) or (WP_088219741.1 and WP_088219743.1 and WP_088219744.1) or (WP_088220545.1 and WP_088220546.1 and WP_088220547.1)

83. Ethanol reversible transport via diffusion (periplasm)
   Ethanol [periplasm] <-> Ethanol [cytosol]
   Genes: none (spontaneous)

84. Formaldehyde transport via diffusion (periplasm)
   Formaldehyde [periplasm] <-> Formaldehyde [cytosol]
   Genes: none (spontaneous)

85. Iron (II) transport via ABC system (GTP) (periplasm)
   GTP [cytosol] + H2O [cytosol] + Fe2+ [periplasm] -> Fe2+ [cytosol] + GDP [cytosol] + H+ [cytosol] + Phosphate [cytosol]
   Genes: WP_088218688.1

86. Iron (III) transport via ABC system (GTP) (periplasm)
   GTP [cytosol] + H2O [cytosol] + Fe3+ [periplasm] -> Fe3+ [cytosol] + GDP [cytosol] + H+ [cytosol] + Phosphate [cytosol]
   Genes: WP_088218688.1

87. Enterochelin transport (secretion)
   Enterochelin [cytosol] + H+ [periplasm] -> H+ [cytosol] + Enterochelin [periplasm]
   Genes: WP_088219334.1

88. Fructose transport via PEP:Pyr PTS (f6p generating) (periplasm)
   Phosphoenolpyruvate [cytosol] + D-Fructose [periplasm] -> D-Fructose 6-phosphate [cytosol] + Pyruvate [cytosol]
   Genes: (WP_043017126.1 and WP_072568748.1 and WP_088218745.1 and WP_088220085.1) or (WP_043017126.1 and WP_072568748.1 and WP_088218744.1 and WP_088218745.1 and WP_088220111.1)

89. D-fructose transport via PEP:Pyr PTS (periplasm)
   Phosphoenolpyruvate [cytosol] + D-Fructose [periplasm] -> D-Fructose 1-phosphate [cytosol] + Pyruvate [cytosol]
   Genes: WP_043017126.1 and WP_088219204.1 and WP_088219205.1 and WP_088220111.1

90. D-fructuronate transport via proton symport, reversible (periplasm)
   D-Fructuronate [periplasm] + H+ [periplasm] <-> D-Fructuronate [cytosol] + H+ [cytosol]

91. L-fucose transport via proton symport (periplasm)
   L-Fucose [periplasm] + H+ [periplasm] <-> L-Fucose [cytosol] + H+ [cytosol]

92. Fumarate transport via proton symport (2 H) (periplasm)
   Fumarate [periplasm] + 2 H+ [periplasm] -> Fumarate [cytosol] + 2 H+ [cytosol]
   Genes: WP_088222341.1

93. Succinate:fumarate antiporter (periplasm)
   Succinate [cytosol] + Fumarate [periplasm] <-> Fumarate [cytosol] + Succinate [periplasm]
   Genes: WP_088218880.1 or WP_088220399.1

94. Succinate transport via proton symport (2 H) (periplasm)
   2 H+ [periplasm] + Succinate [periplasm] -> 2 H+ [cytosol] + Succinate [cytosol]
   Genes: WP_088222341.1

95. Citrate transport via succinate antiport (periplasm)
   Succinate [cytosol] + Citrate [periplasm] -> Citrate [cytosol] + Succinate [periplasm]
   Genes: WP_088222142.1

96. Succintate transport via proton symport (3 H) (periplasm)
   3 H+ [periplasm] + Succinate [periplasm] -> 3 H+ [cytosol] + Succinate [cytosol]
   Genes: WP_088218880.1

97. Tartrate/succinate antiporter (periplasm)
   Succinate [cytosol] + L-tartrate [periplasm] <-> L-tartrate [cytosol] + Succinate [periplasm]

98. Fumarate transport via proton symport (3 H) (periplasm)
   Fumarate [periplasm] + 3 H+ [periplasm] -> Fumarate [cytosol] + 3 H+ [cytosol]
   Genes: WP_088218880.1 or WP_088220399.1

99. Sn-glycerol-3-phosphocholine transport via ABC system (periplasm)
   ATP [cytosol] + H2O [cytosol] + Sn-Glycero-3-phosphocholine [periplasm] -> ADP [cytosol] + Sn-Glycero-3-phosphocholine [cytosol] + H+ [cytosol] + Phosphate [cytosol]
   Genes: (WP_088221009.1 and WP_088221010.1 and WP_088221011.1 and WP_088221012.1) or (WP_088221010.1 and WP_088221011.1 and WP_088221012.1 and WP_088221401.1)

100. Sn-glycerol-3-phosphoethanolamine transport via ABC system (periplasm)
   ATP [cytosol] + H2O [cytosol] + Sn-Glycero-3-phosphoethanolamine [periplasm] -> ADP [cytosol] + Sn-Glycero-3-phosphoethanolamine [cytosol] + H+ [cytosol] + Phosphate [cytosol]
   Genes: (WP_088221009.1 and WP_088221010.1 and WP_088221011.1 and WP_088221012.1) or (WP_088221010.1 and WP_088221011.1 and WP_088221012.1 and WP_088221401.1)

101. Sn-glycerol-3-phosphoglycerol transport via ABC system (periplasm)
   ATP [cytosol] + H2O [cytosol] + Glycerophosphoglycerol [periplasm] -> ADP [cytosol] + Glycerophosphoglycerol [cytosol] + H+ [cytosol] + Phosphate [cytosol]
   Genes: (WP_088221009.1 and WP_088221010.1 and WP_088221011.1 and WP_088221012.1) or (WP_088221010.1 and WP_088221011.1 and WP_088221012.1 and WP_088221401.1)

102. Sn-glycerol-3-phosphoethanolamine transport via ABC system (periplasm)
   ATP [cytosol] + H2O [cytosol] + Sn-Glycero-3-phospho-1-inositol [periplasm] -> ADP [cytosol] + Sn-Glycero-3-phospho-1-inositol [cytosol] + H+ [cytosol] + Phosphate [cytosol]
   Genes: (WP_088221009.1 and WP_088221010.1 and WP_088221011.1 and WP_088221012.1) or (WP_088221010.1 and WP_088221011.1 and WP_088221012.1 and WP_088221401.1)

103. Sn-glycerol-3-phosphoserine transport via ABC system (periplasm)
   ATP [cytosol] + H2O [cytosol] + Glycerophosphoserine [periplasm] -> ADP [cytosol] + Glycerophosphoserine [cytosol] + H+ [cytosol] + Phosphate [cytosol]
   Genes: (WP_088221009.1 and WP_088221010.1 and WP_088221011.1 and WP_088221012.1) or (WP_088221010.1 and WP_088221011.1 and WP_088221012.1 and WP_088221401.1)

104. D-galactose transport via ABC system (periplasm), EC 3.6.3.17
   ATP [cytosol] + H2O [cytosol] + D-Galactose [periplasm] -> ADP [cytosol] + D-Galactose [cytosol] + H+ [cytosol] + Phosphate [cytosol]
   Genes: (WP_088219186.1 and WP_088219187.1 and WP_088219188.1) or (WP_088220588.1 and WP_088220589.1 and WP_088220590.1 and WP_088220591.1)

105. L-galactonate transport via proton symport (periplasm)
   L-Galactonate [periplasm] + H+ [periplasm] -> L-Galactonate [cytosol] + H+ [cytosol]
   Genes: WP_088220672.1

106. D-galactonate transport via proton symport (periplasm)
   D-Galactonate [periplasm] + H+ [periplasm] -> D-Galactonate [cytosol] + H+ [cytosol]
   Genes: WP_088221251.1

107. D-galactarte transport via proton symport, reversible (periplasm)
   D-Galactarate [periplasm] + H+ [periplasm] <-> D-Galactarate [cytosol] + H+ [cytosol]
   Genes: WP_088221447.1 or WP_088221725.1

108. D-galactose transport in via proton symport (periplasm)
   D-Galactose [periplasm] + H+ [periplasm] -> D-Galactose [cytosol] + H+ [cytosol]
   Genes: WP_088220770.1

109. Galactitol transport via PEP:Pyr PTS (periplasm)
   Phosphoenolpyruvate [cytosol] + Galactitol [periplasm] -> Galactitol 1-phosphate [cytosol] + Pyruvate [cytosol]
   Genes: WP_043017126.1 and WP_088220111.1 and WP_088221720.1 and WP_088221721.1 and WP_088221722.1

110. D-galacturonate transport via proton symport, reversible (periplasm)
   D-Galacturonate [periplasm] + H+ [periplasm] <-> D-Galacturonate [cytosol] + H+ [cytosol]
   Genes: WP_088219839.1 or WP_088220178.1

111. D-Glucosamine 6-phosphate transport via phosphate antiport (periplasm)
   2 Phosphate [cytosol] + D-Glucosamine 6-phosphate [periplasm] -> D-Glucosamine 6-phosphate [cytosol] + 2 Phosphate [periplasm]

112. D-glucosamine transport via PEP:Pyr PTS (periplasm)
   Phosphoenolpyruvate [cytosol] + D-Glucosamine [periplasm] -> D-Glucosamine 6-phosphate [cytosol] + Pyruvate [cytosol]
   Genes: (WP_043017126.1 and WP_072568748.1 and WP_088218745.1 and WP_088220085.1) or (WP_043017126.1 and WP_072568748.1 and WP_088218744.1 and WP_088218745.1 and WP_088220111.1)

113. D-glucose transport via ABC system (periplasm), EC 3.6.3.17
   ATP [cytosol] + H2O [cytosol] + D-Glucose [periplasm] -> ADP [cytosol] + D-Glucose [cytosol] + H+ [cytosol] + Phosphate [cytosol]
   Genes: WP_088219186.1 and WP_088219187.1 and WP_088219188.1

114. D-gluconate transport via proton symport, reversible (periplasm)
   D-Gluconate [periplasm] + H+ [periplasm] <-> D-Gluconate [cytosol] + H+ [cytosol]
   Genes: WP_088220987.1 or WP_088221001.1

115. D-glucose transport via PEP:Pyr PTS (periplasm)
   Phosphoenolpyruvate [cytosol] + D-Glucose [periplasm] -> D-Glucose 6-phosphate [cytosol] + Pyruvate [cytosol]
   Genes: (WP_008803873.1 and WP_043017126.1) or (WP_008803873.1 and WP_043017126.1 and WP_088219636.1) or (WP_008803873.1 and WP_043017126.1 and WP_088219636.1 and WP_088220111.1) or (WP_008803873.1 and WP_043017126.1 and WP_088220111.1 and WP_088221962.1) or (WP_043017126.1 and WP_072568748.1 and WP_088218745.1 and WP_088220085.1) or (WP_043017126.1 and WP_072568748.1 and WP_088218744.1 and WP_088218745.1 and WP_088220111.1)

116. D-glucarate transport via proton symport, reversible (periplasm)
   D-Glucarate [periplasm] + H+ [periplasm] <-> D-Glucarate [cytosol] + H+ [cytosol]
   Genes: WP_088221447.1 or WP_088221725.1

117. D-glucose transport in via proton symport (periplasm)
   D-Glucose [periplasm] + H+ [periplasm] -> D-Glucose [cytosol] + H+ [cytosol]
   Genes: WP_088220770.1

118. D-glucuronate transport via proton symport, reversible (periplasm)
   D-Glucuronate [periplasm] + H+ [periplasm] <-> D-Glucuronate [cytosol] + H+ [cytosol]
   Genes: WP_088219839.1 or WP_088220178.1 or WP_088220495.1

119. L-glutamine transport via ABC system (periplasm), EC 3.6.3.21
   ATP [cytosol] + H2O [cytosol] + L-Glutamine [periplasm] -> ADP [cytosol] + L-Glutamine [cytosol] + H+ [cytosol] + Phosphate [cytosol]
   Genes: WP_088219875.1 and WP_088219876.1 and WP_088219877.1

120. L-glutamate transport via ABC system (periplasm), EC 3.6.3.21
   ATP [cytosol] + H2O [cytosol] + L-Glutamate [periplasm] -> ADP [cytosol] + L-Glutamate [cytosol] + H+ [cytosol] + Phosphate [cytosol]
   Genes: (WP_088220030.1 and WP_088220031.1 and WP_088220032.1 and WP_088220033.1) or (WP_088221618.1 and WP_088221619.1 and WP_088221620.1 and WP_088221621.1)

121. L-glutamate transport via proton symport, reversible (periplasm)
   L-Glutamate [periplasm] + H+ [periplasm] <-> L-Glutamate [cytosol] + H+ [cytosol]
   Genes: WP_088220478.1

122. Glyceraldehyde facilitated diffusion (periplasm)
   D-Glyceraldehyde [periplasm] <-> D-Glyceraldehyde [cytosol]
   Genes: WP_088222136.1

123. Glycine betaine transport via ABC system (periplasm)
   ATP [cytosol] + H2O [cytosol] + Glycine betaine [periplasm] -> ADP [cytosol] + Glycine betaine [cytosol] + H+ [cytosol] + Phosphate [cytosol]
   Genes: WP_088219166.1 and WP_088219167.1 and WP_088219168.1 and WP_088219169.1

124. Glycine betaine transport via proton symport (periplasm)
   Glycine betaine [periplasm] + H+ [periplasm] -> Glycine betaine [cytosol] + H+ [cytosol]
   Genes: WP_088220496.1

125. Sn-Glycerol 2-phosphate transport via ABC system (periplasm)
   ATP [cytosol] + H2O [cytosol] + Glycerol 2-phosphate [periplasm] -> ADP [cytosol] + Glycerol 2-phosphate [cytosol] + H+ [cytosol] + Phosphate [cytosol]
   Genes: (WP_088221009.1 and WP_088221010.1 and WP_088221011.1 and WP_088221012.1) or (WP_088221010.1 and WP_088221011.1 and WP_088221012.1 and WP_088221401.1)

126. Sn-Glycerol 3-phosphate transport via ABC system (periplasm), EC 3.6.3.20
   ATP [cytosol] + H2O [cytosol] + Glycerol 3-phosphate [periplasm] -> ADP [cytosol] + Glycerol 3-phosphate [cytosol] + H+ [cytosol] + Phosphate [cytosol]
   Genes: (WP_088221009.1 and WP_088221010.1 and WP_088221011.1 and WP_088221012.1) or (WP_088221010.1 and WP_088221011.1 and WP_088221012.1 and WP_088221401.1)

127. Glycerol-3-phosphate : phosphate antiporter (periplasm)
   Phosphate [cytosol] + Glycerol 3-phosphate [periplasm] -> Glycerol 3-phosphate [cytosol] + Phosphate [periplasm]
   Genes: WP_088219243.1

128. D-glycerate transport via proton symport, reversible (periplasm)
   (R)-Glycerate [periplasm] + H+ [periplasm] <-> (R)-Glycerate [cytosol] + H+ [cytosol]
   Genes: WP_088221447.1 or WP_088221725.1

129. Glycolate transport via proton symport, reversible (periplasm)
   Glycolate [periplasm] + H+ [periplasm] <-> Glycolate [cytosol] + H+ [cytosol]
   Genes: WP_088221165.1

130. Glycolate transport via sodium symport (periplasm)
   Glycolate [periplasm] + Sodium [periplasm] -> Glycolate [cytosol] + Sodium [cytosol]
   Genes: WP_088220475.1

131. Glycerol transport via channel (periplasm)
   Glycerol [cytosol] <-> Glycerol [periplasm]
   Genes: WP_088222136.1 (can also be spontaneous)

132. Glycine transport in via proton symport (periplasm)
   Glycine [periplasm] + H+ [periplasm] -> Glycine [cytosol] + H+ [cytosol]
   Genes: WP_088220574.1 or WP_088221127.1

133. Glycine transport in via sodium symport (periplasm)
   Glycine [periplasm] + Sodium [periplasm] -> Glycine [cytosol] + Sodium [cytosol]
   Genes: WP_088220727.1

134. Guanine transport in via proton symport (periplasm)
   Guanine [periplasm] + H+ [periplasm] -> Guanine [cytosol] + H+ [cytosol]
   Genes: WP_088221204.1

135. H2O transport via diffusion (periplasm)
   H2O [periplasm] <-> H2O [cytosol]
   Genes: WP_088218524.1 (can also be spontaneous)

136. H2s transport (periplasm)
   Hydrogen sulfide [cytosol] -> Hydrogen sulfide [periplasm]
   Genes: none (spontaneous)

137. Hydrogen transport diffusion (periplasm)
   H2 [periplasm] <-> H2 [cytosol]
   Genes: none (spontaneous)

138. 3-hydroxycinnamic acid transport via proton symport, reversible (periplasm)
   3-hydroxycinnamic acid [periplasm] + H+ [periplasm] <-> 3-hydroxycinnamic acid [cytosol] + H+ [cytosol]
   Genes: WP_088221310.1 or WP_088221537.1

139. L-histidine transport via ABC system (periplasm), EC 3.6.3.21
   ATP [cytosol] + H2O [cytosol] + L-Histidine [periplasm] -> ADP [cytosol] + H+ [cytosol] + L-Histidine [cytosol] + Phosphate [cytosol]
   Genes: (WP_072569229.1 and WP_088219295.1 and WP_088219296.1 and WP_088219297.1) or (WP_088221618.1 and WP_088221619.1 and WP_088221620.1 and WP_088221621.1)

140. L-histidine reversible transport via proton symport (periplasm)
   H+ [periplasm] + L-Histidine [periplasm] <-> H+ [cytosol] + L-Histidine [cytosol]
   Genes: WP_088220828.1

141. L-homoserineserine efflux via proton symport
   L-Homoserine [cytosol] + H+ [periplasm] -> H+ [cytosol] + L-Homoserine [periplasm]
   Genes: WP_088219873.1 or WP_088221110.1 or WP_088222087.1

142. 3-(3-hydroxyphenyl)propionate transport via proton symport, reversible (periplasm)
   3-(3-hydroxy-phenyl)propionate [periplasm] + H+ [periplasm] <-> 3-(3-hydroxy-phenyl)propionate [cytosol] + H+ [cytosol]
   Genes: WP_088221310.1 or WP_088221537.1

143. L-idonate transport via proton symport, reversible (periplasm), EC 3.6.3
   H+ [periplasm] + L-Idonate [periplasm] <-> H+ [cytosol] + L-Idonate [cytosol]

144. L-isoleucine transport via ABC system (periplasm)
   ATP [cytosol] + H2O [cytosol] + L-Isoleucine [periplasm] -> ADP [cytosol] + H+ [cytosol] + L-Isoleucine [cytosol] + Phosphate [cytosol]
   Genes: (WP_088221618.1 and WP_088221619.1 and WP_088221620.1 and WP_088221621.1) or (WP_088219063.1 and WP_088219064.1 and WP_088219065.1 and WP_088219066.1 and WP_088219067.1) or (WP_088221013.1 and WP_088221014.1 and WP_088221015.1 and WP_088221016.1 and WP_088221021.1)

145. L-isoleucine reversible transport via proton symport (periplasm)
   H+ [periplasm] + L-Isoleucine [periplasm] <-> H+ [cytosol] + L-Isoleucine [cytosol]
   Genes: WP_088220266.1

146. Na+/myo-inositol symporter (periplasm)
   Myo-Inositol [periplasm] + Sodium [periplasm] -> Myo-Inositol [cytosol] + Sodium [cytosol]
   Genes: WP_088222189.1

147. Inosine transport in via proton symport (periplasm)
   H+ [periplasm] + Inosine [periplasm] <-> H+ [cytosol] + Inosine [cytosol]
   Genes: WP_088220101.1

148. Isethionate transport via ABC system (periplasm)
   ATP [cytosol] + H2O [cytosol] + Isethionic acid [periplasm] -> ADP [cytosol] + H+ [cytosol] + Isethionic acid [cytosol] + Phosphate [cytosol]
   Genes: (WP_088218711.1 and WP_088219743.1 and WP_088219744.1) or (WP_088219741.1 and WP_088219743.1 and WP_088219744.1) or (WP_088220545.1 and WP_088220546.1 and WP_088220547.1)

149. KDO(2)-lipid IV A transport via ABC system (periplasm)
   ATP [cytosol] + H2O [cytosol] + KDO(2)-lipid IV(A) [cytosol] -> ADP [cytosol] + H+ [cytosol] + Phosphate [cytosol] + KDO(2)-lipid IV(A) [periplasm]
   Genes: WP_088219760.1 or WP_088220219.1

150. L-alanyl-D-glutamate transport in via proton symport (periplasm)
   L-alanine-D-glutamate [periplasm] + H+ [periplasm] -> L-alanine-D-glutamate [cytosol] + H+ [cytosol]
   Genes: WP_088220314.1 or WP_088222104.1

Subsystem: Transport, Inner Membrane